Organism: Chinchilla lanigera. Proteins placed by automatic annotation (unreviewed entries).

Sub-pathway: protein N(6)-(lipoyl)lysine from octanoyl-[acyl-carrier-protein]
Step 1 of 2: lipoyl(octanoyl) transferase (EC 2.3.1.181). Genes: LIPT2 (A0A8C2W405)
  octanoyl-[ACP] + L-lysyl-[protein] = N(6)-octanoyl-L-lysyl-[protein] + holo-[ACP] + H(+) [RHEA:17665]
Step 2 of 2: lipoyl synthase (EC 2.8.1.8). Genes: LIAS (A0A8C2UL45)
  [[Fe-S] cluster scaffold protein carrying a second [4Fe-4S](2+) cluster] + N(6)-octanoyl-L-lysyl-[protein] + 2 oxidized [2Fe-2S]-[ferredoxin] + 2 S-adenosyl-L-methionine + 4 H(+) = [[Fe-S] cluster scaffold protein] + N(6)-[(R)-dihydrolipoyl]-L-lysyl-[protein] + 4 Fe(3+) + 2 hydrogen sulfide + 2 5'-deoxyadenosine + 2 L-methionine + 2 reduced [2Fe-2S]-[ferredoxin] [RHEA:16585]

Pathway: protein lipoylation via endogenous pathway (protein modification) in Chinchilla lanigera.
